Gluconeogenesis in Rhodopirellula europaea 6C

Class: Carbohydrate biosynthesis. Proteins placed by automatic annotation (unreviewed entries).

Member: triose-phosphate isomerase (EC 5.3.1.1). Genes: tpiA (RE6C_04900, M2AY92)
  D-glyceraldehyde 3-phosphate = dihydroxyacetone phosphate [RHEA:18585]
Member: pyruvate carboxylase (EC 6.4.1.1). Genes: RE6C_06091 (M2AK95)
  hydrogencarbonate + pyruvate + ATP = oxaloacetate + ADP + phosphate + H(+) [RHEA:20844]
